Geraniol degradation in Mycobacterium intracellulare MOTT-64
Subsystem of Path2Models BMID000000140280, a genome-scale metabolic model of Mycobacterium intracellulare MOTT-64. It holds 8 reactions and 23 genes.
The model assigns no subsystems; reactions are grouped by the KEGG pathway of their KEGG reaction, so a group may be only a fragment of its pathway. Arrows are two-way because the pipeline did not curate directions.

1. 3-hydroxy-5-methylhex-4-enoyl-CoA hydro-lyase, EC 4.2.1.-, 4.2.1.17
   H2O + (2E)-5-methylhexa-2,4-dienoyl-CoA ⇌ 3-hydroxy-5-methylhex-4-enoyl-CoA  (intracellular)
   Genes: OCQ_RS01245 [OCQ_02510] or echA20 [OCQ_05340] or OCQ_RS02800 [OCQ_05680] or OCQ_RS02915 [OCQ_05930] or OCQ_RS04275 [OCQ_08620] or OCQ_RS04510 [OCQ_09100] or OCQ_RS04790 [OCQ_09680] or OCQ_RS05440 [OCQ_11020] or OCQ_RS05445 [OCQ_11030] or OCQ_RS05895 [OCQ_11960] or OCQ_RS08930 [OCQ_18100] or OCQ_RS14275 [OCQ_29250] or OCQ_RS15670 [OCQ_32220] or OCQ_RS17155 [OCQ_35270] or OCQ_RS17715 [OCQ_36380] or OCQ_RS18770 [OCQ_38520] or OCQ_RS21940 [OCQ_45030] or OCQ_RS21950 [OCQ_45050] or OCQ_RS22135 [OCQ_45410] or OCQ_RS22880 [OCQ_46950] or OCQ_RS24210 [OCQ_49740]

2. 3-hydroxy-5-methylhex-4-enoyl-CoA:NAD+ oxidoreductase, EC 1.1.1.35
   H(+) + NADH(2-) + 5-methyl-3-oxo-4-hexenoyl-CoA ⇌ 3-hydroxy-5-methylhex-4-enoyl-CoA + NAD(+)  (intracellular)
   Genes: OCQ_RS04275 [OCQ_08620]

3. R08087, EC 1.2.1.-
   H2O + (R)-(+)-citronellal + NAD(+) ⇌ H(+) + H(+) + NADH(2-) + citronellate  (intracellular)
   Genes: OCQ_RS20185 [OCQ_41430]

4. R08096, EC 1.2.1.-
   H2O + (S)-(-)-citronellal + NAD(+) ⇌ H(+) + H(+) + NADH(2-) + citronellate  (intracellular)
   Genes: OCQ_RS20185 [OCQ_41430]

5. alcohol dehydrogenase [NAD(P)+], EC 1.1.1.-
   (R)-(+)-citronellol + NAD(+) ⇌ H(+) + NADH(2-) + (R)-(+)-citronellal  (intracellular)
   Genes: OCQ_RS20185 [OCQ_41430]

6. R08084, EC 1.1.1.183
   H(+) + (R)-(+)-citronellal + NADPH ⇌ NADP(+) + (R)-(+)-citronellol  (intracellular)
   Genes: OCQ_RS20185 [OCQ_41430]

7. alcohol dehydrogenase [NAD(P)+], EC 1.1.1.-
   H(+) + NADH(2-) + (S)-(-)-citronellal ⇌ NAD(+) + (S)-(-)-citronellol  (intracellular)
   Genes: OCQ_RS20185 [OCQ_41430]

8. 3-hydroxy-3-(4-methylpent-3-en-1-yl)glutaryl-CoA acetate-lyase (7-methyl-3-oxooct-6-enoyl-CoA-forming), EC 4.1.3.26, 4.1.3.4
   4 H(+) + acetate + 7-methyl-3-oxooct-6-enoyl-CoA OK ⇌ 4 H(+) + 3-hydroxy-3-(4-methylpent-3-en-1-yl)glutaryl-CoA(5-)  (intracellular)
   Genes: OCQ_RS19470 [OCQ_39930]

Genes: OCQ_RS04275, OCQ_RS01245, echA20, OCQ_RS02800, OCQ_RS02915, OCQ_RS04510, OCQ_RS04790, OCQ_RS05440, OCQ_RS05445, OCQ_RS05895, OCQ_RS08930, OCQ_RS14275, OCQ_RS15670, OCQ_RS17155, OCQ_RS17715, OCQ_RS18770, OCQ_RS21940, OCQ_RS21950, OCQ_RS22135, OCQ_RS22880, OCQ_RS24210, OCQ_RS20185, OCQ_RS19470